A KEGG organism pathway
Organism: Pendulispora rubella (Prokaryotes > Bacteria > Myxococcota > Pendulispora)
Derived from the reference map by orthology, which does not show that the pathway is active here.

## Reaction sequence 1
Step 1: Acetyl-CoA + Oxaloacetate <=> Citrate. Citrate + CoA <=> Acetyl-CoA + H2O + Oxaloacetate (R00351, EC 2.3.3.1, 2.3.3.5). Catalysed by citrate synthase: LVJ94_11720, LVJ94_11725, LVJ94_52555; 2-methylcitrate synthase: prpC (LVJ94_34095).
Step 2: Citrate <=> cis-Aconitate. Citrate <=> cis-Aconitate + H2O (R01325, EC 4.2.1.3). Catalysed by aconitate hydratase A / 2-methylisocitrate dehydratase: acnA (LVJ94_41055).
Step 3: cis-Aconitate <=> Isocitrate. Isocitrate <=> cis-Aconitate + H2O (R01900, EC 4.2.1.3). Catalysed by aconitate hydratase A / 2-methylisocitrate dehydratase: acnA.
Step 4: Isocitrate => Glyoxylate. Isocitrate <=> Succinate + Glyoxylate (R00479, EC 4.1.3.1). Catalysed by isocitrate/methylisocitrate lyase: aceA (LVJ94_16825).
Step 5: Acetyl-CoA + Glyoxylate <=> (S)-Malate. (S)-Malate + CoA <=> Acetyl-CoA + H2O + Glyoxylate (R00472, EC 2.3.3.9). Catalysed by malate synthase: aceB (LVJ94_16820).
Step 6: (S)-Malate <=> Oxaloacetate. (S)-Malate + NAD+ <=> Oxaloacetate + NADH + H+ (R00342, EC 1.1.1.37). Catalysed by malate dehydrogenase: mdh (LVJ94_12505).

## Reaction sequence 2
Step 1: Propanoyl-CoA => (S)-Methylmalonyl-CoA. ATP + Propanoyl-CoA + HCO3- <=> ADP + Orthophosphate + (S)-Methylmalonyl-CoA (R01859, EC 6.4.1.3). Catalysed by propionyl-CoA carboxylase beta subunit: LVJ94_47005.
Step 2: (S)-Methylmalonyl-CoA => (R)-Methylmalonyl-CoA. (R)-Methylmalonyl-CoA <=> (S)-Methylmalonyl-CoA (R02765, EC 5.1.99.1). Catalysed by methylmalonyl-CoA/ethylmalonyl-CoA epimerase: mce (LVJ94_11075), LVJ94_16020.
Step 3: (R)-Methylmalonyl-CoA <=> Succinyl-CoA (R00833, EC 5.4.99.2). Catalysed by methylmalonyl-CoA mutase: LVJ94_31650, scpA (LVJ94_31655).

## Further reactions
- Acetyl-CoA => Acetoacetyl-CoA. 2 Acetyl-CoA <=> CoA + Acetoacetyl-CoA (R00238, EC 2.3.1.9). Catalysed by acetyl-CoA C-acetyltransferase: LVJ94_31360, LVJ94_46470.
- Acetoacetyl-CoA => (R)-3-Hydroxybutanoyl-CoA. (R)-3-Hydroxybutanoyl-CoA + NADP+ <=> Acetoacetyl-CoA + NADPH + H+ (R01977, EC 1.1.1.36). Catalysed by acetoacetyl-CoA reductase: LVJ94_47800.
- Crotonoyl-CoA => (2S)-Ethylmalonyl-CoA. (2S)-Ethylmalonyl-CoA + NADP+ <=> Crotonoyl-CoA + CO2 + NADPH + H+ (R09291, EC 1.3.1.85). Catalysed by crotonyl-CoA carboxylase/reductase: ccrA (LVJ94_43375).
- (2S)-Ethylmalonyl-CoA <=> (2R)-Ethylmalonyl-CoA (R09979, EC 5.1.99.1). Catalysed by methylmalonyl-CoA/ethylmalonyl-CoA epimerase: mce, LVJ94_16020.
- 2-Phosphoglycolate => Glycolate. 2-Phosphoglycolate + H2O <=> Glycolate + Orthophosphate (R01334, EC 3.1.3.18). Catalysed by phosphoglycolate phosphatase: LVJ94_18020, LVJ94_45015.
- Glycolate + Oxygen <=> Glyoxylate + Hydrogen peroxide (R00475, EC 1.1.3.15). Catalysed by glycolate dehydrogenase FAD-linked subunit: LVJ94_01890, LVJ94_05050, LVJ94_29840; glycolate dehydrogenase FAD-binding subunit: LVJ94_01895; glycolate dehydrogenase iron-sulfur subunit: LVJ94_01900.
- Hydrogen peroxide => Oxygen. 2 Hydrogen peroxide <=> Oxygen + 2 H2O (R00009, EC 1.11.1.6). Catalysed by catalase: LVJ94_03165, LVJ94_32955.
- Glycine => L-Serine. 5,10-Methylenetetrahydrofolate + Glycine + H2O <=> Tetrahydrofolate + L-Serine (R00945, EC 2.1.2.1). Catalysed by glycine hydroxymethyltransferase: LVJ94_09080.
- Hydroxypyruvate => D-Glycerate. D-Glycerate + NAD+ <=> Hydroxypyruvate + NADH + H+ (R01388, EC 1.1.1.26). Catalysed by glyoxylate reductase: LVJ94_22340.
- Glycine => Ammonia. Glycine + Tetrahydrofolate + NAD+ <=> 5,10-Methylenetetrahydrofolate + Ammonia + CO2 + NADH + H+ (R01221, EC 1.4.1.27). Catalysed by glycine cleavage system P protein (glycine dehydrogenase): gcvP (LVJ94_08080); dihydrolipoyl dehydrogenase: lpdA (LVJ94_23815); glycine cleavage system T protein (aminomethyltransferase): gcvT (LVJ94_08120), LVJ94_30985; glycine cleavage system H protein: gcvH (LVJ94_08115).
- Glycolate => Glyoxylate. Glycolate + Acceptor <=> Glyoxylate + Reduced acceptor (R00476, EC 1.1.99.14). Catalysed by glycolate dehydrogenase FAD-linked subunit: LVJ94_01890, LVJ94_05050, LVJ94_29840; glycolate dehydrogenase FAD-binding subunit: LVJ94_01895; glycolate dehydrogenase iron-sulfur subunit: LVJ94_01900.
- Glycolate <=> Glyoxylate. Glycolate + NAD+ <=> Glyoxylate + NADH + H+ (R00717, EC 1.1.1.26). Catalysed by glyoxylate reductase: LVJ94_22340.
- L-Glutamate => L-Glutamine. ATP + L-Glutamate + Ammonia <=> ADP + Orthophosphate + L-Glutamine (R00253, EC 6.3.1.2). Catalysed by glutamine synthetase: glnA (LVJ94_37150), LVJ94_46715, LVJ94_46830.
- D-Glycerate => 2-Phospho-D-glycerate. D-Glycerate + ATP <=> 2-Phospho-D-glycerate + ADP (R08572, EC 2.7.1.165). Catalysed by glycerate 2-kinase: LVJ94_10000.
- Acetate => Acetyl-CoA. ATP + Acetate + CoA <=> AMP + Diphosphate + Acetyl-CoA (R00235, EC 6.2.1.1). Catalysed by acetyl-CoA synthetase: acs (LVJ94_37095).
- 4-Hydroxy-2-oxoglutarate <=> Pyruvate + Glyoxylate (R00470, EC 4.1.3.42). Catalysed by 2-dehydro-3-deoxyphosphogluconate aldolase / (4S)-4-hydroxy-2-oxoglutarate aldolase: eda (LVJ94_23325).

## Other genes on the map
- LVJ94_50115: glyoxylate/hydroxypyruvate reductase

This pathway is Glyoxylate and dicarboxylate metabolism - Pendulispora rubella.
KEGG pathway prue00630
Class: Metabolism > Carbohydrate metabolism

## Modules complete in this genome
- Glyoxylate cycle (M00012)
- Glycine cleavage system (M00621)
